Organism: Candidatus Micropelagius thuwalensis. Proteins placed by automatic annotation (unreviewed entries).

Sub-pathway: thiamine phosphate from 4-amino-2-methyl-5-diphosphomethylpyrimidine and 4-methyl-5-(2-phosphoethyl)-thiazole
Step 1 of 1: thiamine phosphate synthase (EC 2.5.1.3). Genes: thiE (RS24_00755, U2WW97)
  2-[(2R,5Z)-2-carboxy-4-methylthiazol-5(2H)-ylidene]ethyl phosphate + 4-amino-2-methyl-5-(diphosphooxymethyl)pyrimidine + 2 H(+) = thiamine phosphate + CO2 + diphosphate [RHEA:47844]
  2-(2-carboxy-4-methylthiazol-5-yl)ethyl phosphate + 4-amino-2-methyl-5-(diphosphooxymethyl)pyrimidine + 2 H(+) = thiamine phosphate + CO2 + diphosphate [RHEA:47848]
  4-methyl-5-(2-phosphooxyethyl)-thiazole + 4-amino-2-methyl-5-(diphosphooxymethyl)pyrimidine + H(+) = thiamine phosphate + diphosphate [RHEA:22328]

Sub-pathway: thiamine diphosphate from thiamine phosphate
Step 1 of 1: thiamine-phosphate kinase (EC 2.7.4.16). Genes: thiL (RS24_00913, U2XPB6)
  thiamine phosphate + ATP = thiamine diphosphate + ADP [RHEA:15913]

Not placed at a step:
Member: phosphomethylpyrimidine synthase (EC 4.1.99.17). Genes: thiC (RS24_01811, U2WTE9)
  5-amino-1-(5-phospho-beta-D-ribosyl)imidazole + S-adenosyl-L-methionine = 4-amino-2-methyl-5-(phosphooxymethyl)pyrimidine + CO + 5'-deoxyadenosine + formate + L-methionine + 3 H(+) [RHEA:24840]
Member: thiazole synthase (EC 2.8.1.10). Genes: thiG (RS24_00516, U2XQZ6)
  [ThiS sulfur-carrier protein]-C-terminal-Gly-aminoethanethioate + 2-iminoacetate + 1-deoxy-D-xylulose 5-phosphate = [ThiS sulfur-carrier protein]-C-terminal Gly-Gly + 2-[(2R,5Z)-2-carboxy-4-methylthiazol-5(2H)-ylidene]ethyl phosphate + 2 H2O + H(+) [RHEA:26297]
Other members. Genes: RS24_01258 (U2WRT8)

Pathway: thiamine diphosphate biosynthesis (cofactor biosynthesis) in Candidatus Micropelagius thuwalensis.
